Thiamine metabolism - Nocardioidaceae bacterium TYQ2
KEGG pathway nbt00730
Organism: Nocardioidaceae bacterium TYQ2 (Prokaryotes > Bacteria > Actinomycetota > unclassified Nocardioidaceae)
Derived from the reference map by orthology, which does not show that the pathway is active here.
Class: Metabolism > Metabolism of cofactors and vitamins

Thiamine salvage pathway, HMP/HET => TMP (module M00899, complete in this genome)
Step 1: 5-(2-Hydroxyethyl)-4-methylthiazole => 4-Methyl-5-(2-phosphooxyethyl)thiazole. ATP + 5-(2-Hydroxyethyl)-4-methylthiazole <=> ADP + 4-Methyl-5-(2-phosphooxyethyl)thiazole (R04448, EC 2.7.1.50). Catalysed by hydroxyethylthiazole kinase: thiM (KLP28_16420).
Step 2: New starting compound: 4-Amino-5-hydroxymethyl-2-methylpyrimidine => 4-Amino-2-methyl-5-(phosphooxymethyl)pyrimidine. ATP + 4-Amino-5-hydroxymethyl-2-methylpyrimidine <=> ADP + 4-Amino-2-methyl-5-(phosphooxymethyl)pyrimidine (R03471, EC 2.7.1.49). Catalysed by hydroxymethylpyrimidine/phosphomethylpyrimidine kinase: thiD (KLP28_16410).
Step 3: 4-Amino-2-methyl-5-(phosphooxymethyl)pyrimidine => 4-Amino-5-hydroxymethyl-2-methylpyrimidine diphosphate. ATP + 4-Amino-2-methyl-5-(phosphooxymethyl)pyrimidine <=> ADP + 4-Amino-5-hydroxymethyl-2-methylpyrimidine diphosphate (R04509, EC 2.7.4.7). Catalysed by hydroxymethylpyrimidine/phosphomethylpyrimidine kinase: thiD.
Step 4: 4-Amino-5-hydroxymethyl-2-methylpyrimidine diphosphate + 4-Methyl-5-(2-phosphooxyethyl)thiazole => Thiamin monophosphate. 4-Amino-5-hydroxymethyl-2-methylpyrimidine diphosphate + 4-Methyl-5-(2-phosphooxyethyl)thiazole <=> Diphosphate + Thiamin monophosphate (R03223, EC 2.5.1.3). Catalysed by thiamine-phosphate pyrophosphorylase: thiE (KLP28_16415).

Thiamine biosynthesis, archaea, AIR (+ NAD+) => TMP/TPP (module M00896, partly present)
Step 1: Glycine + NAD+ => ADP-5-ethyl-4-methylthiazole-2-carboxylate. Reaction R12026. No gene is listed for this step.
Step 2: ADP-5-ethyl-4-methylthiazole-2-carboxylate => 2-(2-Carboxy-4-methylthiazol-5-yl)ethyl phosphate. Reaction R10711. No gene is listed for this step.
Step 3: New starting compound: Aminoimidazole ribotide => 4-Amino-2-methyl-5-(phosphooxymethyl)pyrimidine. Reaction R03472. No gene is listed for this step.
Step 4: 4-Amino-2-methyl-5-(phosphooxymethyl)pyrimidine => 4-Amino-5-hydroxymethyl-2-methylpyrimidine diphosphate. Reaction R04509 (thiD), as in step 3 of module M00899.
Step 5: 4-Amino-5-hydroxymethyl-2-methylpyrimidine diphosphate + 2-(2-Carboxy-4-methylthiazol-5-yl)ethyl phosphate => Thiamin monophosphate. 4-Amino-5-hydroxymethyl-2-methylpyrimidine diphosphate + 2-(2-Carboxy-4-methylthiazol-5-yl)ethyl phosphate <=> Thiamin monophosphate + Diphosphate + CO2 (R10712, EC 2.5.1.3). Catalysed by thiamine-phosphate pyrophosphorylase: thiE.
Step 6: Thiamin monophosphate => Thiamin diphosphate. ATP + Thiamin monophosphate <=> ADP + Thiamin diphosphate (R00617, EC 2.7.4.16). Catalysed by thiamine-monophosphate kinase: KLP28_01240.

Further reactions
* Thiamin monophosphate => Thiamine. Thiamin monophosphate + H2O <=> Thiamine + Orthophosphate (R02135, EC 3.1.3.100). Catalysed by ribosome biogenesis GTPase / thiamine phosphate phosphatase: rsgA (KLP28_14490).
* Thiamin diphosphate => Thiamin monophosphate. Thiamin diphosphate + H2O <=> Thiamin monophosphate + Orthophosphate (R00615, EC 3.6.1.-). Catalysed by ribosome biogenesis GTPase / thiamine phosphate phosphatase: rsgA.
* Thiamin diphosphate => Thiamin triphosphate. Thiamin diphosphate + ADP <=> Thiamin triphosphate + AMP (R11319, EC 2.7.4.3). Catalysed by adenylate kinase: KLP28_09210.
* D-Glyceraldehyde 3-phosphate + Pyruvate => 1-Deoxy-D-xylulose 5-phosphate. Pyruvate + D-Glyceraldehyde 3-phosphate <=> 1-Deoxy-D-xylulose 5-phosphate + CO2 (R05636, EC 2.2.1.7). Catalysed by 1-deoxy-D-xylulose-5-phosphate synthase: dxs (KLP28_15255).
* [Enzyme]-cysteine + L-Cysteine => [Enzyme]-S-sulfanylcysteine. [Enzyme]-cysteine + L-Cysteine <=> [Enzyme]-S-sulfanylcysteine + L-Alanine (R07460, EC 2.8.1.7). Catalysed by cysteine desulfurase: KLP28_02610, KLP28_14980.

Modules complete in this genome
* Thiamine salvage pathway, HMP/HET => TMP (M00899)
